Short day regulated expression of florigens

Organism: Nymphaea colorata
Source: Plant Reactome R-NCO-8934108; GO: inflorescence development (GO:0010229)

Inferred computationally, by protein orthology, from the curated rice pathway; names of forms and residue numbers follow that pathway's proteins.

Part of: Inflorescence development

Steps (the source gives no order; links and order are inferred where one step's product is used by another):

1. Expression of Ghd8 under short day photoperiod
Outputs: NC2G0034330
Takes place in: nucleoplasm
Followed by: step 2

2. Expression of Hd3a under short day photoperiod
Outputs: Homologues of Hd3a
Takes place in: nucleoplasm
Positive regulators: NC2G0034330 | Hd1:HAL3
Negative regulators: Homologues of CO3
Where:
  Homologues of Hd3a = any of NC9G0113190, NC9G0113210, NC9G0113140, NC3G0204770, NC9G0113120
  Homologues of CO3 = any of NC8G0210860, NC3G0196800
  Hd1:HAL3 = complex of NC7G0310720, Ghost homologue of Hd1

3. Expression of RFT1 under short day photoperiod
Outputs: Homologues of Hd3a
Takes place in: nucleoplasm

4. Homodimerization of HAF1
2 Homologues of HAF1 => HAF1 homodimer
Takes place in: nucleoplasm
Where:
  Homologues of HAF1 = any of NC4G0153330, NC3G0224120
  HAF1 homodimer = complex of 2 Homologues of HAF1

Members (11): NC2G0034330, NC3G0196800, NC3G0204770, NC3G0224120, NC4G0153330, NC7G0310720, NC8G0210860, NC9G0113120, NC9G0113140, NC9G0113190, NC9G0113210